# Protein homeostasis > ubiquitin-proteasome system > 26S proteasome > 19S regulatory particle > base subcomplex > regulatory component RPT2

Organism: Chenopodium quinoa
Source: MapMan bin assignment (MapMan store resource 546)

Genes assigned to this bin (4):
aur62008896-ra, aur62031812-ra, aur62039996-ra, aur62040302-ra

Identifier: 19.2.5.2.1.2
Parent bin: Protein homeostasis > ubiquitin-proteasome system > 26S proteasome > 19S regulatory particle > base subcomplex
